Organism: Cryptococcus wingfieldii CBS 7118. Proteins placed by automatic annotation (unreviewed entries).

Other members. Genes: L198_05784 (A0A1E3IU65)

Pathway: L-alanine degradation via transaminase pathway (amino-acid degradation) in Cryptococcus wingfieldii CBS 7118.
